L-homocysteine biosynthesis in Drosophila pseudoobscura pseudoobscura

Class: Amino-acid biosynthesis. Proteins placed by automatic annotation (unreviewed entries).

Sub-pathway: L-homocysteine from S-adenosyl-L-homocysteine
Step 1 of 1: adenosylhomocysteinase (EC 3.13.2.1). Genes: AhcyL1 (B5DP84), Ahcy (Q29G51), AhcyL2 (A0A6I8VB38)
  S-adenosyl-L-homocysteine + H2O = L-homocysteine + adenosine [RHEA:21708]
